UDP-alpha-D-xylose biosynthesis in Machaerirhynchus nigripectus

Class: Nucleotide-sugar biosynthesis. Proteins placed by automatic annotation (unreviewed entries).

Sub-pathway: UDP-alpha-D-xylose from UDP-alpha-D-glucuronate
Step 1 of 1: UDP-glucuronate decarboxylase (EC 4.1.1.35). Genes: Uxs1 (MACNIG_R05474, A0A7K6JHC9)
  UDP-alpha-D-glucuronate + H(+) = UDP-alpha-D-xylose + CO2 [RHEA:23916]
